Organism: Canis lupus familiaris
Source: Rat Genome Database Pathway Ontology annotations
Evidence codes: ISO sequence orthology

Genes annotated directly (18):
- AXIN1 (axin 1): ISO PMID:18432252
- B9D2 (B9 domain containing 2): ISO PMID:17613544
- CTNNB1 (catenin beta 1): ISO PMID:18432252
- SMAD4 (SMAD family member 4): ISO PMID:17613544
- TGFBR1 (transforming growth factor beta receptor 1): ISO PMID:17613544
- SMAD3 (SMAD family member 3): ISO PMID:17613544
- MSH2 (mutS homolog 2): ISO PMID:11900875
- MLH1 (mutL homolog 1): ISO PMID:11900875
- KRAS (KRAS proto-oncogene, GTPase): ISO PMID:16112461
- SMAD2 (SMAD family member 2): ISO PMID:17613544
- SMAD7 (SMAD family member 7): ISO PMID:18662538
- PMS1 (PMS1 homolog 1, mismatch repair system component): ISO PMID:11900875
- APC (APC regulator of WNT signaling pathway): ISO PMID:18432252
- MSH6 (mutS homolog 6): ISO PMID:11900875
- BRAF (B-Raf proto-oncogene, serine/threonine kinase): ISO PMID:18098337
- TGFBR2 (transforming growth factor beta receptor 2): ISO PMID:17613544
- AXIN2 (axin 2): ISO PMID:18432252
- PMS2 (PMS1 homolog 2, mismatch repair system component): ISO PMID:11900875

Pathway: colorectal cancer pathway
Colorectal cancer are malignant tumors of the colon and rectum. Both risk factors usually relating to life style such as physical exercise or use of tobacco and genetics contribute to the development of the condition. Mutations in the components of canonical Wnt and Smad-dependent TGF-beta signaling and of DNA mismatch repair pathways  have been associated with the pathogenesis of colorectal cancer pathway.
Identifier: PW:0000612
Parent terms: is a gastrointestinal cancer pathway
